Cobalamin transport and metabolism - Halioglobus japonicus
KEGG pathway hja04980
Organism: Halioglobus japonicus (Prokaryotes > Bacteria > other Gammaproteobacteria > Halioglobus)
Projected from a reference pathway through KEGG orthologs, so not all of it need apply to this organism.
Class: Organismal Systems > Digestive system

Interactions and regulation (reference wiring, genes placed by orthology)
  Cobamide coenzyme activates BST95_12170 [MUT].
  Cobamide coenzyme binds BST95_12175 [MMAA].
  BST95_12175 [MMAA] binds BST95_12170 [MUT].

Genes
  BST95_12175: ATPase/protein kinase [K07588; EC 3.6.5.-]
  BST95_12170: methylmalonyl-CoA mutase [K01847; EC 5.4.99.2]
  BST95_12385: methionine synthase [K00548; EC 2.1.1.13]
